# Lipid metabolism > glycerolipid metabolism > phosphatidate biosynthesis > mitochondrial lysophosphatidate biosynthesis

Organism: Beta vulgaris subsp. vulgaris
Source: MapMan bin assignment (MapMan store resource 534)

Lipid metabolism > glycerolipid metabolism > phosphatidate biosynthesis > mitochondrial lysophosphatidate biosynthesis > glycerol-3-phosphate acyltransferase (GPAT1-3) (2):
- bv5_122190_ahhn
- bv9_205920_axss

Identifier: 5.2.1.3
Parent bin: Lipid metabolism > glycerolipid metabolism > phosphatidate biosynthesis
Child terms with annotated genes: Lipid metabolism > glycerolipid metabolism > phosphatidate biosynthesis > mitochondrial lysophosphatidate biosynthesis > glycerol-3-phosphate acyltransferase (GPAT1-3) (2)
